# Multi-process regulation > calcium-dependent signalling > calcium sensor (CaM)

Organism: Chlamydomonas reinhardtii
Source: MapMan bin assignment (PLAZA 5.0)

Genes assigned to this bin (1):
- CHLRE_03g178150v5 (uncharacterized protein)

Identifier: 27.7.1
Parent bin: Multi-process regulation > calcium-dependent signalling
